# DNA damage response > DNA repair polymerase activities > DNA polymerase kappa (POLK)

Organism: Musa acuminata
Source: MapMan bin assignment (PLAZA 5.0)

Genes assigned to this bin (1):
- Ma05_g01640

Identifier: 14.2.3
Parent bin: DNA damage response > DNA repair polymerase activities
